Organism: Aurantiacibacter rhizosphaerae. Proteins placed by automatic annotation (unreviewed entries).

Sub-pathway: GDP-L-fucose from GDP-alpha-D-mannose
Step 2 of 2: GDP-L-fucose synthase (EC 1.1.1.271). Genes: fcl (GRF63_03475, A0A844XB03)
  GDP-beta-L-fucose + NADP(+) = GDP-4-dehydro-alpha-D-rhamnose + NADPH + H(+) [RHEA:18885]

Pathway: GDP-L-fucose biosynthesis via de novo pathway (nucleotide-sugar biosynthesis) in Aurantiacibacter rhizosphaerae.
